Phosphatidylinositol phosphate biosynthesis in Klenkia marina

Class: Phospholipid metabolism. Proteins placed by automatic annotation (unreviewed entries).

Member. Genes: SAMN03159343_2455 (A0A1G4YB06)
  1,2-di-(9Z-octadecenoyl)-sn-glycero-3-cytidine-5'-diphosphate + 1D-myo-inositol 3-phosphate = 1,2-di-(9Z-octadecenoyl)-sn-glycero-3-phospho-(1D-myo-inositol-3-phosphate) + CMP + H(+) [RHEA:61216]
  a CDP-1,2-diacyl-sn-glycerol + 1D-myo-inositol 3-phosphate = a 1,2-diacyl-sn-glycero-3-phospho-(1D-myo-inositol-3-phosphate) + CMP + H(+) [RHEA:60504]
